# Ether lipid metabolism - Cronobacter condimenti
KEGG pathway ccon00565
Organism: Cronobacter condimenti (Prokaryotes > Bacteria > Enterobacteria > Cronobacter)
The steps and any description are KEGG's general ones. This genome's genes are matched to them by orthology.
Class: Metabolism > Lipid metabolism

## Reactions
* O-1-Alk-1-enyl-2-acyl-sn-glycero-3-phosphoethanolamine => 1-(1-Alkenyl)-sn-glycero-3-phosphoethanolamine. O-1-Alk-1-enyl-2-acyl-sn-glycero-3-phosphoethanolamine + H2O <=> 1-(1-Alkenyl)-sn-glycero-3-phosphoethanolamine + Carboxylate (R07379, EC 3.1.1.4). Catalysed by phospholipase A1/A2: AFK62_01440.
* 1-Radyl-2-acyl-sn-glycero-3-phosphocholine => 1-Organyl-2-lyso-sn-glycero-3-phosphocholine. 1-Radyl-2-acyl-sn-glycero-3-phosphocholine + H2O <=> 1-Organyl-2-lyso-sn-glycero-3-phosphocholine + Carboxylate (R07387, EC 3.1.1.4). Catalysed by phospholipase A1/A2: AFK62_01440.
